Organism: Legionella spiritensis. Proteins placed by automatic annotation (unreviewed entries).

Sub-pathway: L-homocysteine from S-adenosyl-L-homocysteine
Step 1 of 1: adenosylhomocysteinase (EC 3.13.2.1). Genes: sahH (Lspi_2160, A0A0W0YXA4)
  S-adenosyl-L-homocysteine + H2O = L-homocysteine + adenosine [RHEA:21708]

Pathway: L-homocysteine biosynthesis (amino-acid biosynthesis) in Legionella spiritensis.
